MapMan bin: Amino acid metabolism > amino acid degradation > threonine > threonine aldolase
Species: Oryza sativa Japonica Group
Database: MapMan bin assignment (MapMan store resource 541)
Identifier: 4.6.5.1
Parent bin: Amino acid metabolism > amino acid degradation > threonine

Genes assigned to this bin (2):
- LOC_Os06g04630
- LOC4336402 (low-specificity L-threonine aldolase 1)
